A KEGG organism pathway
Organism: Thiocystis violascens (Prokaryotes > Bacteria > other Gammaproteobacteria > Thiocystis)
Projected from a reference pathway through KEGG orthologs, so not all of it need apply to this organism.

[Reaction sequence 1]
Step 1: L-Aspartate => Iminoaspartate. L-Aspartate + Oxygen <=> Iminoaspartate + Hydrogen peroxide (R00481, EC 1.4.3.16). Catalysed by L-aspartate oxidase: Thivi_0600.
Step 2: Iminoaspartate => Quinolinate. Quinolinate + 2 H2O + Orthophosphate <=> Iminoaspartate + Glycerone phosphate (R04292, EC 2.5.1.72). Catalysed by quinolinate synthase: Thivi_3954.
Step 3: Quinolinate => Nicotinate D-ribonucleotide. Nicotinate D-ribonucleotide + Diphosphate + CO2 <=> Quinolinate + 5-Phospho-alpha-D-ribose 1-diphosphate (R03348, EC 2.4.2.19). Catalysed by nicotinate-nucleotide pyrophosphorylase (carboxylating): Thivi_3094.
Step 4: Nicotinate D-ribonucleotide <=> Deamino-NAD+. ATP + Nicotinate D-ribonucleotide <=> Diphosphate + Deamino-NAD+ (R03005, EC 2.7.7.18). Catalysed by nicotinate-nucleotide adenylyltransferase: Thivi_0963.
Step 5: Deamino-NAD+ => NAD+. ATP + Deamino-NAD+ + L-Glutamine + H2O <=> AMP + Diphosphate + NAD+ + L-Glutamate (R00257, EC 6.3.5.1). Catalysed by NAD+ synthase (glutamine-hydrolysing): Thivi_3360.

[Further reactions]
* Nicotinate D-ribonucleotide => Nicotinate D-ribonucleoside. Nicotinate D-ribonucleotide + H2O <=> Nicotinate D-ribonucleoside + Orthophosphate (R03346, EC 3.1.3.5). Catalysed by 5'-nucleotidase: Thivi_3962; 5'/3'-nucleotidase: Thivi_0481; 5'-nucleotidase / UDP-sugar diphosphatase: Thivi_1901.
* Deamino-NAD+ => Nicotinate D-ribonucleotide. Deamino-NAD+ + H2O <=> AMP + Nicotinate D-ribonucleotide (R03004, EC 3.6.1.9). Catalysed by nucleoside triphosphate diphosphatase: Thivi_0804.
* NAD+ => Nicotinamide D-ribonucleotide. NAD+ + H2O <=> AMP + Nicotinamide D-ribonucleotide (R00103, EC 3.6.1.9). Catalysed by nucleoside triphosphate diphosphatase: Thivi_0804.
* Nicotinamide D-ribonucleotide <=> NAD+. ATP + Nicotinamide D-ribonucleotide <=> Diphosphate + NAD+ (R00137, EC 2.7.7.18). Catalysed by nicotinate-nucleotide adenylyltransferase: Thivi_0963.
* NAD+ => NADP+. ATP + NAD+ <=> ADP + NADP+ (R00104, EC 2.7.1.23). Catalysed by NAD+ kinase: Thivi_4594.
* NAD+ <=> NADP+. NADPH + NAD+ <=> NADP+ + NADH (R00112, EC 1.6.1.1). Catalysed by NAD(P) transhydrogenase: Thivi_3370.
* NAD+ <=> NADP+. NADPH + NAD+ + H+ <=> NADP+ + NADH + H+ (R13176, EC 7.1.1.1). Catalysed by proton-translocating NAD(P)+ transhydrogenase subunit alpha: Thivi_1358, Thivi_1359; proton-translocating NAD(P)+ transhydrogenase subunit beta: Thivi_1357.
* Nicotinamide D-ribonucleotide => Nicotinate D-ribonucleotide. Nicotinamide D-ribonucleotide + H2O <=> Nicotinate D-ribonucleotide + Ammonia (R02322, EC 3.5.1.42). Catalysed by nicotinamide-nucleotide amidase: Thivi_0748.
* Nicotinamide D-ribonucleotide => Nicotinamide-beta-riboside. Nicotinamide D-ribonucleotide + H2O <=> Nicotinamide-beta-riboside + Orthophosphate (R02323, EC 3.1.3.5). Catalysed by 5'-nucleotidase: Thivi_3962; 5'/3'-nucleotidase: Thivi_0481; 5'-nucleotidase / UDP-sugar diphosphatase: Thivi_1901.

This pathway is Nicotinate and nicotinamide metabolism - Thiocystis violascens.
KEGG pathway tvi00760
Class: Metabolism > Metabolism of cofactors and vitamins

[Modules complete in this genome]
* NAD biosynthesis, aspartate => quinolinate => NAD (M00115)
